2932264.3 (emmamglass/ProbioticsAndWomensHealth): Styrene degradation
Organism: Bowdeniella massiliensis
3 reactions and 7 genes.
The model file names no subsystems; reactions are grouped by the subsystem or pathway that their identifiers have in BiGG, VMH, KEGG or MetaCyc, so a group may be only a fragment of its pathway.
Identifiers like csph:CSPHI_08370 are KEGG genes, often of other species, which seem to stand in for this genome's matching genes.

reaction | equation | compartment | EC | gene rule | PMID
Acrylamidase | Acrylamide + H2O → Acrylate + NH3 | cytosol | 3.5.1.4 | csph:CSPHI_08370 or brx:BH708_00660 or lagg:B0E33_10030 or mcht:MCHIJ_14020 or vei:Veis_0353 | -
rxn03798 | Acetate + Lactoyl-CoA ⇌ Acetyl-CoA + L-Lactate | cytosol | 2.8.3.1 | cgy:CGLY_11210 | -
rxn03704 | 3-Vinylcatechol + O2 → 2-Hydroxy-6-oxoocta-2,4,7-trienoate + H+ | cytosol | 1.13.11.2 | fsl:EJO69_09705 | -

Genes: csph:CSPHI_08370, brx:BH708_00660, lagg:B0E33_10030, mcht:MCHIJ_14020, vei:Veis_0353, cgy:CGLY_11210, fsl:EJO69_09705